# Ubiquinone and other terpenoid-quinone biosynthesis - Pectobacterium parmentieri RNS 08-42-1A
KEGG pathway ppar00130
Organism: Pectobacterium parmentieri RNS 08-42-1A (Prokaryotes > Bacteria > Enterobacteria > Pectobacterium)
Projected from a reference pathway through KEGG orthologs, so not all of it need apply to this organism.
Class: Metabolism > Metabolism of cofactors and vitamins

[Ubiquinone biosynthesis, prokaryotes, chorismate (+ polyprenyl-PP) => ubiquinol (module M00117, complete in this genome)]
(1) Chorismate <=> 4-Hydroxybenzoate. 4-Hydroxybenzoate + Pyruvate <=> Chorismate (R01302, EC 4.1.3.40). Catalysed by chorismate lyase: A8F97_15315.
(2) 4-Hydroxybenzoate + all-trans-Polyprenyl diphosphate => 4-Hydroxy-3-polyprenylbenzoate. all-trans-Polyprenyl diphosphate + 4-Hydroxybenzoate <=> 4-Hydroxy-3-polyprenylbenzoate + Diphosphate (R05000, EC 2.5.1.39). Catalysed by 4-hydroxybenzoate polyprenyltransferase: A8F97_15310.
(3) 4-Hydroxy-3-polyprenylbenzoate => 2-Polyprenylphenol. 2-Polyprenylphenol + CO2 <=> 4-Hydroxy-3-polyprenylbenzoate (R04985, EC 4.1.1.98). Catalysed by 4-hydroxy-3-polyprenylbenzoate decarboxylase: A8F97_20260; flavin prenyltransferase: A8F97_11400.
(4) 2-Polyprenylphenol => 2-Polyprenyl-6-hydroxyphenol. 2-Polyprenylphenol + NADPH + H+ + Oxygen <=> 2-Polyprenyl-6-hydroxyphenol + NADP+ + H2O (R08768, EC 1.14.13.240). Catalysed by 2-polyprenylphenol 6-hydroxylase: A8F97_15685.
(5) 2-Polyprenyl-6-hydroxyphenol => 2-Polyprenyl-6-methoxyphenol. 2-Polyprenyl-6-hydroxyphenol + S-Adenosyl-L-methionine <=> 2-Polyprenyl-6-methoxyphenol + S-Adenosyl-L-homocysteine (R08769, EC 2.1.1.222). Catalysed by 2-polyprenyl-6-hydroxyphenyl methylase / 3-demethylubiquinone-9 3-methyltransferase: A8F97_02590.
(6) 2-Polyprenyl-6-methoxyphenol => 2-Methoxy-6-all-trans-polyprenyl-1,4-benzoquinol. 2-Polyprenyl-6-methoxyphenol + Oxygen <=> 2-Methoxy-6-all-trans-polyprenyl-1,4-benzoquinol + H2O (R12658, EC 1.14.13.-). Catalysed by 2-octaprenyl-6-methoxyphenol hydroxylase: A8F97_15680.
(7) 2-Methoxy-6-all-trans-polyprenyl-1,4-benzoquinol => 5-Methoxy-2-methyl-3-(all-trans-polyprenyl)benzene-1,4-diol. S-Adenosyl-L-methionine + 2-Methoxy-6-all-trans-polyprenyl-1,4-benzoquinol <=> S-Adenosyl-L-homocysteine + 5-Methoxy-2-methyl-3-(all-trans-polyprenyl)benzene-1,4-diol (R09737, EC 2.1.1.201). Catalysed by demethylmenaquinone methyltransferase / 2-methoxy-6-polyprenyl-1,4-benzoquinol methylase: A8F97_20215.
(8) 5-Methoxy-2-methyl-3-(all-trans-polyprenyl)benzene-1,4-diol => 3-Demethylubiquinol. 5-Methoxy-2-methyl-3-(all-trans-polyprenyl)benzene-1,4-diol + Reduced acceptor + Oxygen <=> 3-Demethylubiquinol + Acceptor + H2O (R12067, EC 1.14.99.60). Catalysed by 3-demethoxyubiquinol 3-hydroxylase: ubiF (A8F97_02985).
(9) 3-Demethylubiquinol => Ubiquinol. S-Adenosyl-L-methionine + 3-Demethylubiquinol <=> S-Adenosyl-L-homocysteine + Ubiquinol (R12657, EC 2.1.1.64). Catalysed by 2-polyprenyl-6-hydroxyphenyl methylase / 3-demethylubiquinone-9 3-methyltransferase: A8F97_02590.

[Menaquinone biosynthesis, chorismate (+ polyprenyl-PP) => menaquinol (module M00116, partly present)]
(1) Chorismate <=> Isochorismate (R01717, EC 5.4.4.2). Catalysed by isochorismate synthase: A8F97_15580; menaquinone-specific isochorismate synthase: A8F97_02630.
(2) Isochorismate => 2-Succinyl-5-enolpyruvyl-6-hydroxy-3-cyclohexene-1-carboxylate. Isochorismate + 2-Oxoglutarate <=> 2-Succinyl-5-enolpyruvyl-6-hydroxy-3-cyclohexene-1-carboxylate + CO2 (R08165, EC 2.2.1.9). Catalysed by 2-succinyl-5-enolpyruvyl-6-hydroxy-3-cyclohexene-1-carboxylate synthase: A8F97_02635.
(3) 2-Succinyl-5-enolpyruvyl-6-hydroxy-3-cyclohexene-1-carboxylate => (1R,6R)-6-Hydroxy-2-succinylcyclohexa-2,4-diene-1-carboxylate. Reaction R08166. No gene is listed for this step.
(4) (1R,6R)-6-Hydroxy-2-succinylcyclohexa-2,4-diene-1-carboxylate => 2-Succinylbenzoate. 2-Succinylbenzoate + H2O <=> (1R,6R)-6-Hydroxy-2-succinylcyclohexa-2,4-diene-1-carboxylate (R04031, EC 4.2.1.113). Catalysed by o-succinylbenzoate synthase: A8F97_05985, A8F97_02650.
(5) 2-Succinylbenzoate => 2-Succinylbenzoyl-CoA. ATP + 2-Succinylbenzoate + CoA <=> AMP + Diphosphate + 2-Succinylbenzoyl-CoA (R04030, EC 6.2.1.26). Catalysed by o-succinylbenzoate---CoA ligase: A8F97_02655.
(6) 2-Succinylbenzoyl-CoA <=> 1,4-Dihydroxy-2-naphthoyl-CoA. 2-Succinylbenzoyl-CoA <=> 1,4-Dihydroxy-2-naphthoyl-CoA + H2O (R07263, EC 4.1.3.36). Catalysed by naphthoate synthase: A8F97_02645.
(7) 1,4-Dihydroxy-2-naphthoyl-CoA => 1,4-Dihydroxy-2-naphthoate. 1,4-Dihydroxy-2-naphthoyl-CoA + H2O <=> 1,4-Dihydroxy-2-naphthoate + CoA (R07262, EC 3.1.2.28). Catalysed by 1,4-dihydroxy-2-naphthoyl-CoA hydrolase: A8F97_04860.
(8) 1,4-Dihydroxy-2-naphthoate + all-trans-Polyprenyl diphosphate => Demethylmenaquinol. all-trans-Polyprenyl diphosphate + 1,4-Dihydroxy-2-naphthoate <=> Demethylmenaquinol + Diphosphate + CO2 (R10757, EC 2.5.1.74). Catalysed by 1,4-dihydroxy-2-naphthoate polyprenyltransferase: A8F97_17525.
(9) Demethylmenaquinol => Menaquinol. Demethylmenaquinol + S-Adenosyl-L-methionine <=> Menaquinol + S-Adenosyl-L-homocysteine (R09736, EC 2.1.1.163). Catalysed by demethylmenaquinone methyltransferase / 2-methoxy-6-polyprenyl-1,4-benzoquinol methylase: A8F97_20215.

[Further reactions]
- Phylloquinone => Phylloquinol. Phylloquinone + NADH + H+ <=> Phylloquinol + NAD+ (R03816, EC 1.6.5.2). Catalysed by NAD(P)H dehydrogenase (quinone): A8F97_00720; NAD(P)H dehydrogenase (quinone): A8F97_18395.
- Links 2-Polyprenyl-3-methyl-6-methoxy-1,4-benzoquinone and 2-Polyprenyl-3-methyl-5-hydroxy-6-methoxy-1,4-benzoquinone. 2-Polyprenyl-3-methyl-6-methoxy-1,4-benzoquinone + Reduced acceptor + Oxygen <=> 2-Polyprenyl-3-methyl-5-hydroxy-6-methoxy-1,4-benzoquinone + Acceptor + H2O (R08775, EC 1.14.13.-). Catalysed by 3-demethoxyubiquinol 3-hydroxylase: ubiF.
- Menaquinone => Menaquinol. Menaquinone + H+ + NADH <=> Menaquinol + NAD+ (R02964, EC 1.6.5.2). Catalysed by NAD(P)H dehydrogenase (quinone): A8F97_00720; NAD(P)H dehydrogenase (quinone): A8F97_18395.
- 2-Polyprenyl-6-methoxyphenol + Oxygen <=> 2-Polyprenyl-6-methoxy-1,4-benzoquinone + H2O (R08773, EC 1.14.13.-). Catalysed by 2-octaprenyl-6-methoxyphenol hydroxylase: A8F97_15680.
- 2-Polyprenyl-6-methoxy-1,4-benzoquinone + S-Adenosyl-L-methionine <=> 2-Polyprenyl-3-methyl-6-methoxy-1,4-benzoquinone + S-Adenosyl-L-homocysteine (R08774). Catalysed by demethylmenaquinone methyltransferase / 2-methoxy-6-polyprenyl-1,4-benzoquinol methylase: A8F97_20215.

[Modules complete in this genome]
- Ubiquinone biosynthesis, prokaryotes, chorismate (+ polyprenyl-PP) => ubiquinol (M00117)
- Ubiquinone biosynthesis, O2-independent, prokaryotes, chorismate (+ polyprenyl-PP) => ubiquinol (M00989)
